Organism: Acinetobacter dispersus. Proteins placed by automatic annotation (unreviewed entries).

Sub-pathway: L-seryl-tRNA(Sec) from L-serine and tRNA(Sec)
Step 1 of 1: serine--tRNA ligase (EC 6.1.1.11). Genes: serS (F904_03611, N9L0P4)
  tRNA(Sec) + L-serine + ATP = L-seryl-tRNA(Sec) + AMP + diphosphate + H(+) [RHEA:42580]
  tRNA(Ser) + L-serine + ATP = L-seryl-tRNA(Ser) + AMP + diphosphate + H(+) [RHEA:12292]

Pathway: selenocysteinyl-tRNA(Sec) biosynthesis (aminoacyl-trna biosynthesis) in Acinetobacter dispersus.
